# Nutrient uptake > transition metal homeostasis > transport > ferric-citrate complex transporter (FRD)

Organism: Glycine max
Source: MapMan bin assignment (MapMan store resource 533)

Genes assigned to this bin (7):
MATE13, LOC100810327, MATE, FRD3b, glyma.12g237400, LOC100780165, FRD3a

Identifier: 25.4.4.1
Parent bin: Nutrient uptake > transition metal homeostasis > transport
